A KEGG organism pathway
Organism: Niabella yanshanensis (Prokaryotes > Bacteria > Bacteroidota > Niabella)
Derived from the reference map by orthology, which does not show that the pathway is active here.

Reactions:
  Phenylacetic acid => Phenylacetyl-CoA. ATP + Phenylacetic acid + CoA <=> AMP + Diphosphate + Phenylacetyl-CoA (R02539, EC 6.2.1.30). Catalysed by phenylacetate-CoA ligase: U0035_10080.
  (3S)-3-Hydroxyadipyl-CoA => 3-Oxoadipyl-CoA. (3S)-3-Hydroxyadipyl-CoA + NAD+ <=> 3-Oxoadipyl-CoA + NADH + H+ (R06941, EC 1.1.1.157). Catalysed by 3-hydroxybutyryl-CoA dehydrogenase: U0035_17530.
  Phenylpyruvate <=> L-Phenylalanine. L-Phenylalanine + 2-Oxoglutarate <=> Phenylpyruvate + L-Glutamate (R00694, EC 2.6.1.1, 2.6.1.9). Catalysed by aspartate aminotransferase: U0035_00630, U0035_03910, U0035_20105; histidinol-phosphate aminotransferase: U0035_07015, hisC (U0035_22380).
  D-Phenylalanine => Phenylpyruvate. D-Phenylalanine + H2O + Quinone <=> Phenylpyruvate + Ammonia + Hydroquinone (R01374, EC 1.4.5.1). Catalysed by D-amino-acid dehydrogenase: U0035_02545.
  Phenylpyruvate => 2-Hydroxyphenylacetate. Phenylpyruvate + Oxygen <=> 2-Hydroxyphenylacetate + CO2 (R01372, EC 1.13.11.27). Catalysed by 4-hydroxyphenylpyruvate dioxygenase: hppD (U0035_20100).
  L-Phenylalanine => 2-Phenylacetamide. L-Phenylalanine + Oxygen <=> 2-Phenylacetamide + CO2 (R00698, EC 1.11.1.21). Catalysed by catalase-peroxidase: katG (U0035_12675).
  L-Phenylalanine => L-Tyrosine. Tetrahydrobiopterin + L-Phenylalanine + Oxygen <=> Dihydrobiopterin + L-Tyrosine + H2O (R01795, EC 1.14.16.1). Catalysed by phenylalanine-4-hydroxylase: U0035_20070.

The pathway described above: Phenylalanine metabolism - Niabella yanshanensis
KEGG pathway nyn00360
Class: Metabolism > Amino acid metabolism
